Phytohormone action > abscisic acid > perception and signalling
Citrus clementina, MapMan bin assignment (PLAZA 5.0)

Identifier: 11.1.2
Parent bin: Phytohormone action > abscisic acid
Child terms with annotated genes: Phytohormone action > abscisic acid > perception and signalling > receptor activities (15); Phytohormone action > abscisic acid > perception and signalling > signal transducer (AIP2) (1); Phytohormone action > abscisic acid > perception and signalling > signal transducer (RHA2) (1); Phytohormone action > abscisic acid > perception and signalling > signal transducer (KEG) (1); Phytohormone action > abscisic acid > perception and signalling > signal transducer (SDIR1) (2); Phytohormone action > abscisic acid > perception and signalling > perception modulator (ABAR) (1); Phytohormone action > abscisic acid > perception and signalling > perception modulator (SOAR) (1)

Phytohormone action > abscisic acid > perception and signalling > receptor activities (15):
LOC18048127, LOC18043519, LOC18038698, Ciclev10027552m.g, LOC18032099, LOC18034831, LOC18054398, LOC18053497, LOC18037418, LOC18039631, LOC18039469, LOC18045312, LOC18049819, LOC18056063, LOC18055755

Phytohormone action > abscisic acid > perception and signalling > signal transducer (AIP2) (1):
- LOC18055604 (E3 ubiquitin-protein ligase AIP2)

Phytohormone action > abscisic acid > perception and signalling > signal transducer (RHA2) (1):
LOC18051091

Phytohormone action > abscisic acid > perception and signalling > signal transducer (KEG) (1):
- LOC18040779 (E3 ubiquitin-protein ligase KEG)

Phytohormone action > abscisic acid > perception and signalling > signal transducer (SDIR1) (2):
LOC18035489, LOC18043800

Phytohormone action > abscisic acid > perception and signalling > perception modulator (ABAR) (1):
- LOC18031746 (magnesium-chelatase subunit ChlH, chloroplastic)

Phytohormone action > abscisic acid > perception and signalling > perception modulator (SOAR) (1):
- LOC18055297 (pentatricopeptide repeat-containing protein At5g11310, mitochondrial)
